# Flagellar assembly - Metabacillus elymi
KEGG pathway meku02040
Organism: Metabacillus elymi (Prokaryotes > Bacteria > Bacilli > Metabacillus)
Projected from a reference pathway through KEGG orthologs, so not all of it need apply to this organism.
Class: Cellular Processes > Cell motility

## Genes
* fliE (HUW50_19775): flagellar hook-basal body complex protein FliE [K02408]
* fliF (HUW50_19780): flagellar M-ring protein FliF [K02409]
* fliG (HUW50_19785): flagellar motor switch protein FliG [K02410]
* fliH (HUW50_19790): flagellar assembly protein FliH [K02411]
* fliI (HUW50_19795): flagellar protein export ATPase FliI [K02412; EC 7.4.2.8]
* fliJ (HUW50_19800): flagellar biosynthesis chaperone FliJ [K02413]
* HUW50_19810: flagellar hook-length control protein FliK [K02414]
* fliL (HUW50_19830): flagellar basal body-associated protein FliL [K02415]
* fliM (HUW50_19835): flagellar motor switch protein FliM [K02416]
* fliY (HUW50_19840): flagellar motor switch phosphatase FliY [K02417]
* HUW50_19850: flagellar biosynthetic protein FliO [K02418]
* fliP (HUW50_19855): flagellar type III secretion system pore protein FliP [K02419]
* fliQ (HUW50_19860): flagellar biosynthesis protein FliQ [K02420]
* fliR (HUW50_19865): flagellar type III secretion system protein FliR [K02421]
* flhA (HUW50_19875): flagellar biosynthesis protein FlhA [K02400]
* flhB (HUW50_19870): flagellar biosynthesis protein FlhB [K02401]
* flgB (HUW50_19765): flagellar basal body rod protein FlgB [K02387]
* flgC (HUW50_19770): flagellar basal body rod protein FlgC [K02388]
* flgD (HUW50_19815): flagellar hook assembly protein FlgD [K02389]
* HUW50_19820: flagellar hook-basal body complex protein [K02390]
* HUW50_07830: flagellar hook-basal body protein [K02391]
* HUW50_07825: flagellar hook-basal body protein [K02392]
* flgK (HUW50_06555): flagellar hook-associated protein FlgK [K02396]
* flgL (HUW50_06550): flagellar hook-associated protein FlgL [K02397]
* HUW50_06530: flagellin [K02406]
* fliD (HUW50_06520): flagellar filament capping protein FliD [K02407]
* fliS (HUW50_06515): flagellar export chaperone FliS [K02422]
* HUW50_06510: flagellar protein FliT [K02423]
* motA (HUW50_18145): flagellar motor stator protein MotA [K02556]
* motB (HUW50_18140): flagellar motor protein MotB [K02557]
* flgM (HUW50_06565): flagellar biosynthesis anti-sigma factor FlgM [K02398]
* HUW50_13215: amino acid ABC transporter substrate-binding protein [K02424]
* rpoD (HUW50_01085): RNA polymerase sigma factor RpoD [K03086]
* rpoN (HUW50_05930): RNA polymerase factor sigma-54 [K03092]
* HUW50_19915: FliA/WhiG family RNA polymerase sigma factor [K02405]
